A KEGG organism pathway
Organism: Rhagoletis zephyria (snowberry fruit fly) (Eukaryotes > Animals > Insects > Diptera)
Derived from the reference map by orthology, which does not show that the pathway is active here.

Reaction sequence 1:
1) 2,22,25-Trideoxyecdysone <=> 2,22-Dideoxyecdysone (R08133, EC 1.14.-.-). Catalysed by ecdysteroid 25-hydroxylase: phtm (108374231).
2) 2,22-Dideoxyecdysone => 2-Deoxyecdysone. 2,22-Dideoxyecdysone + Oxygen + 2 Reduced adrenal ferredoxin + 2 H+ <=> 2-Deoxyecdysone + 2 Oxidized adrenal ferredoxin + H2O (R08134, EC 1.14.15.44). Catalysed by 3-dehydro-2,22-dideoxyecdysone 22-hydroxylase: LOC108371648 (108371648), LOC108373914 (108373914).
3) 2-Deoxyecdysone <=> Ecdysone (R08135, EC 1.14.-.-). Catalysed by ecdysteroid 2-hydroxylase: sad (108360713).
4) Ecdysone => 20-Hydroxyecdysone. Ecdysone + Reduced acceptor + Oxygen <=> 20-Hydroxyecdysone + Acceptor + H2O (R02374, EC 1.14.99.22). Catalysed by ecdysone 20-monooxygenase: shd (108376498).

Reaction sequence 2 (genes listed for only part of it):
1) trans,trans-Farnesyl diphosphate => (2E,6E)-Farnesol. trans,trans-Farnesyl diphosphate + 2 H2O <=> (2E,6E)-Farnesol + 2 Orthophosphate (R08144, EC 3.1.3.-). Catalysed by farnesyl diphosphate phosphatase: LOC108364342 (108364342), LOC108364359 (108364359), LOC108364361 (108364361).
2) (2E,6E)-Farnesol => 2-trans,6-trans-Farnesal. (2E,6E)-Farnesol + NADP+ <=> 2-trans,6-trans-Farnesal + NADPH + H+ (R03264, EC 1.1.1.216). Catalysed by NADP+-dependent farnesol dehydrogenase: 108366206, 108376360, 108377830, 108379639, 108379911, 108379912, 108379955, 108371629, 108381154, 108372167, 108372168, 108372170, 108373881, 108364657, 108364658, 108364659, 108374449, 108374450, 108365866, 108354877, 108354962, 108355771, 108361832.
3) 2-trans,6-trans-Farnesal => Farnesoic acid. 2-trans,6-trans-Farnesal + NAD+ + H2O <=> Farnesoic acid + NADH + H+ (R08146, EC 1.2.1.3). Catalysed by aldehyde dehydrogenase (NAD+): 108368570, 108368576, 108369794, 108375505, 108354204.
4) Farnesoic acid => Methyl farnesoate. Farnesoic acid + S-Adenosyl-L-methionine <=> Methyl farnesoate + S-Adenosyl-L-homocysteine (R08147, EC 2.1.1.325). Catalysed by juvenile hormone-III synthase: 108367705, jhamt (108367706), 108373159, 108373160.
5) Methyl farnesoate => Juvenile hormone III. Reaction R08148. No gene is listed for this step.
6) From the product of step 3: Farnesoic acid => Juvenile hormone III acid. Reaction R10925. No gene is listed for this step.
7) Juvenile hormone III acid => Juvenile hormone III. Juvenile hormone III acid + S-Adenosyl-L-methionine <=> Juvenile hormone III + S-Adenosyl-L-homocysteine (R08151, EC 2.1.1.325). Catalysed by juvenile hormone-III synthase: 108367705, jhamt, 108373159, 108373160.

Further reactions:
Juvenile hormone III => Juvenile hormone III acid. Juvenile hormone III + H2O <=> Juvenile hormone III acid + Methanol (R08149, EC 3.1.1.59). Catalysed by juvenile-hormone esterase: LOC108366603 (108366603).
Juvenile hormone III acid => (10S)-Juvenile hormone III acid diol. Juvenile hormone III acid + H2O <=> (10S)-Juvenile hormone III acid diol (R08152). Catalysed by juvenile hormone epoxide hydrolase: 108361561, Jheh3 (108372626), 108382493, 108363035, Jheh1 (108363046), 108363804, 108357546.
Juvenile hormone III => (10S)-Juvenile hormone III diol. Juvenile hormone III + H2O <=> (10S)-Juvenile hormone III diol (R08153). Catalysed by juvenile hormone epoxide hydrolase: 108361561, Jheh3, 108382493, 108363035, Jheh1, 108363804, 108357546.
(10S)-Juvenile hormone III diol => (10S)-Juvenile hormone III acid diol. (10S)-Juvenile hormone III diol + H2O <=> (10S)-Juvenile hormone III acid diol + Methanol (R08150, EC 3.1.1.59). Catalysed by juvenile-hormone esterase: LOC108366603.
20-Hydroxyecdysone <=> 20,26-Dihydroxyecdysone (R08143, EC 1.14.-.-). Catalysed by 26-hydroxylase: Cyp18a1 (108381455).
14alpha-Hydroxy-5beta-cholest-7-ene-3,6-dione <=> 2,22-Dideoxy-3-dehydroecdysone (R08136, EC 1.14.-.-). Catalysed by ecdysteroid 25-hydroxylase: phtm.
2,22-Dideoxy-3-dehydroecdysone => 3-Dehydro-2-deoxyecdysone. 2,22-Dideoxy-3-dehydroecdysone + Oxygen + 2 Reduced adrenal ferredoxin + 2 H+ <=> 3-Dehydro-2-deoxyecdysone + 2 Oxidized adrenal ferredoxin + H2O (R08138, EC 1.14.15.44). Catalysed by 3-dehydro-2,22-dideoxyecdysone 22-hydroxylase: LOC108371648, LOC108373914.
3-Dehydro-2-deoxyecdysone <=> 3-Dehydroecdysone (R08139, EC 1.14.-.-). Catalysed by ecdysteroid 2-hydroxylase: sad.

Name of this pathway: Insect hormone biosynthesis - Rhagoletis zephyria (snowberry fruit fly)
KEGG pathway rze00981
Class: Metabolism > Metabolism of terpenoids and polyketides

Modules complete in this genome:
Molting hormone biosynthesis, insects, 2,22,25-trideoxyecdysone => ecdysone => 20-hydroxyecdysone (M01013)
